A KEGG organism pathway
Organism: Mycolicibacter sinensis (Prokaryotes > Bacteria > Actinomycetota > Mycolicibacter)
Projected from a reference pathway through KEGG orthologs, so not all of it need apply to this organism.

Reaction sequence 1
1. L-Glutamate => 4-Aminobutanoate. L-Glutamate <=> 4-Aminobutanoate + CO2 (R00261, EC 4.1.1.15). Catalysed by glutamate decarboxylase: gadB (JDM601_3245).
2. 4-Aminobutanoate <=> Succinate semialdehyde. 4-Aminobutanoate + 2-Oxoglutarate <=> Succinate semialdehyde + L-Glutamate (R01648, EC 2.6.1.19). Catalysed by 4-aminobutyrate aminotransferase / (S)-3-amino-2-methylpropionate transaminase / 5-aminovalerate transaminase: gabT (JDM601_2377).
3. Succinate semialdehyde => Succinate. Succinate semialdehyde + NAD+ + H2O <=> Succinate + NADH + H+ (R00713, EC 1.2.1.16). Catalysed by succinate-semialdehyde dehydrogenase / glutarate-semialdehyde dehydrogenase: gabD1 (JDM601_0216), gabD2 (JDM601_3646). Alternatively: Succinate semialdehyde + NADP+ + H2O <=> Succinate + NADPH + H+ (R00714, EC 1.2.1.16, 1.2.1.79). Catalysed by succinate-semialdehyde dehydrogenase / glutarate-semialdehyde dehydrogenase: gabD1, gabD2.

Further reactions
* L-Glutamate <=> Ammonia + 2-Oxoglutarate. L-Glutamate + NAD+ + H2O <=> 2-Oxoglutarate + Ammonia + NADH + H+ (R00243, EC 1.4.1.2). Catalysed by glutamate dehydrogenase: gdh (JDM601_1432).
* L-Glutamate <=> Ammonia + 2-Oxoglutarate. L-Glutamate + NADP+ + H2O <=> 2-Oxoglutarate + Ammonia + NADPH + H+ (R00248, EC 1.4.1.13, 1.4.1.4). Catalysed by glutamate dehydrogenase (NADP+): JDM601_0953; glutamate synthase (NADPH) large chain: gltB (JDM601_4176); glutamate synthase (NADPH) small chain: gltD (JDM601_4175).
* L-Glutamine + 2-Oxoglutarate => L-Glutamate. 2 L-Glutamate + NADP+ <=> L-Glutamine + 2-Oxoglutarate + NADPH + H+ (R00114, EC 1.4.1.13). Catalysed by glutamate synthase (NADPH) large chain: gltB; glutamate synthase (NADPH) small chain: gltD.
* L-Glutamate => L-Glutamine. ATP + L-Glutamate + Ammonia <=> ADP + Orthophosphate + L-Glutamine (R00253, EC 6.3.1.2). Catalysed by glutamine synthetase: glnA2 (JDM601_1678), glnA1 (JDM601_1682), glnA3 (JDM601_2581), glnA1 (JDM601_4178).
* L-Glutamine => Ammonia + L-Glutamate. L-Glutamine + H2O <=> L-Glutamate + Ammonia (R00256, EC 3.5.1.2, 6.3.5.5). Catalysed by glutaminase: JDM601_1321; carbamoyl-phosphate synthase large subunit: carB (JDM601_2311); carbamoyl-phosphate synthase small subunit: carA (JDM601_2312); phosphoribosylformylglycinamidine synthase subunit PurQ / glutaminase: purQ (JDM601_3573).
* L-Glutamine => Carbamoyl phosphate. 2 ATP + L-Glutamine + HCO3- + H2O <=> 2 ADP + Orthophosphate + L-Glutamate + Carbamoyl phosphate (R00575, EC 6.3.5.5). Catalysed by carbamoyl-phosphate synthase large subunit: carB; carbamoyl-phosphate synthase small subunit: carA.
* L-Glutamine => D-Glucosamine 6-phosphate. L-Glutamine + D-Fructose 6-phosphate <=> L-Glutamate + D-Glucosamine 6-phosphate (R00768, EC 2.6.1.16). Catalysed by glutamine---fructose-6-phosphate transaminase (isomerizing): glmS (JDM601_3251).
* L-Glutamine => 5-Phosphoribosylamine. 5-Phosphoribosylamine + Diphosphate + L-Glutamate <=> L-Glutamine + 5-Phospho-alpha-D-ribose 1-diphosphate + H2O (R01072, EC 2.4.2.14). Catalysed by amidophosphoribosyltransferase: purF (JDM601_3566).
* L-Alanine <=> Pyruvate. L-Alanine + 2-Oxoglutarate <=> Pyruvate + L-Glutamate (R00258, EC 2.6.1.2). Catalysed by alanine-synthesizing transaminase: aspC (JDM601_0329).
* L-Aspartate => Oxaloacetate. L-Aspartate + H2O + Oxygen <=> Oxaloacetate + Ammonia + Hydrogen peroxide (R00357, EC 1.4.3.16). Catalysed by L-aspartate oxidase: nadB (JDM601_2151).
* L-Asparagine => L-Aspartate. L-Asparagine + H2O <=> L-Aspartate + Ammonia (R00485, EC 3.5.1.1). Catalysed by L-asparaginase: ansA (JDM601_2186).
* L-Aspartate <=> L-Asparagine. ATP + L-Aspartate + L-Glutamine + H2O <=> AMP + Diphosphate + L-Asparagine + L-Glutamate (R00578, EC 6.3.5.4). Catalysed by asparagine synthase (glutamine-hydrolysing): asnB (JDM601_1701), JDM601_3640.
* L-Aspartate => N6-(1,2-Dicarboxyethyl)-AMP. GTP + IMP + L-Aspartate <=> GDP + Orthophosphate + N6-(1,2-Dicarboxyethyl)-AMP (R01135, EC 6.3.4.4). Catalysed by adenylosuccinate synthase: purA (JDM601_0363).
* N6-(1,2-Dicarboxyethyl)-AMP => Fumarate. N6-(1,2-Dicarboxyethyl)-AMP <=> Fumarate + AMP (R01083, EC 4.3.2.2). Catalysed by adenylosuccinate lyase: purB (JDM601_3587).
* L-Aspartate => N-Carbamoyl-L-aspartate. Carbamoyl phosphate + L-Aspartate <=> Orthophosphate + N-Carbamoyl-L-aspartate (R01397, EC 2.1.3.2). Catalysed by aspartate carbamoyltransferase catalytic subunit: pyrB (JDM601_2315).
* L-Aspartate => N-(L-Arginino)succinate. ATP + L-Citrulline + L-Aspartate <=> AMP + Diphosphate + N-(L-Arginino)succinate (R01954, EC 6.3.4.5). Catalysed by argininosuccinate synthase: argG (JDM601_1836).
* N-(L-Arginino)succinate => Fumarate. N-(L-Arginino)succinate <=> Fumarate + L-Arginine (R01086, EC 4.3.2.1). Catalysed by argininosuccinate lyase: argH (JDM601_1837).

Compounds on the reference map, across all species
Ammonia; Pyruvate; L-Glutamate; 2-Oxoglutarate; Oxaloacetate; L-Alanine; Succinate; L-Aspartate; L-Glutamine; Fumarate; L-Asparagine; Citrate; Carbamoyl phosphate; Succinate semialdehyde; 4-Aminobutanoate; D-Glucosamine 6-phosphate; D-Aspartate; N-Carbamoyl-L-aspartate; 2-Oxoglutaramate; N-Acetyl-L-aspartate; 2-Oxosuccinamate; 5-Phosphoribosylamine; N-(L-Arginino)succinate; N6-(1,2-Dicarboxyethyl)-AMP; (S)-1-Pyrroline-5-carboxylate; N-Acetylaspartylglutamate; beta-Citryl-L-glutamate; N-Acetylaspartylglutamylglutamate

Name of this pathway: Alanine, aspartate and glutamate metabolism - Mycolicibacter sinensis
KEGG pathway mjd00250
Class: Metabolism > Amino acid metabolism

Modules complete in this genome
* GABA (gamma-Aminobutyrate) shunt (M00027)

Related pathways
* Glycolysis / Gluconeogenesis; Citrate cycle (TCA cycle); Arginine biosynthesis; Purine metabolism; Pyrimidine metabolism; Glycine, serine and threonine metabolism; Monobactam biosynthesis; Lysine biosynthesis; Arginine and proline metabolism; Histidine metabolism; beta-Alanine metabolism; Cyanoamino acid metabolism; D-Amino acid metabolism; Glutathione metabolism; Amino sugar and nucleotide sugar metabolism; Pyruvate metabolism; Glyoxylate and dicarboxylate metabolism; Butanoate metabolism; C5-Branched dibasic acid metabolism; Nicotinate and nicotinamide metabolism; Pantothenate and CoA biosynthesis; Porphyrin metabolism; Nitrogen metabolism
